Organism: Erigeron canadensis
Source: MapMan bin assignment (PLAZA 5.0)

Genes assigned to this bin (1):
- ECA240G2604

MapMan bin: Cell cycle organisation > mitosis and meiosis > meiotic recombination > meiotic double strand break processing > MRE11-RAD50-NBS1 (MRN) complex > component MRE11
Identifier: 13.3.5.3.1.1
Parent bin: Cell cycle organisation > mitosis and meiosis > meiotic recombination > meiotic double strand break processing > MRE11-RAD50-NBS1 (MRN) complex
